A KEGG organism pathway
Organism: Bacillus infantis (Prokaryotes > Bacteria > Bacilli > Bacillus)
Genes are placed on KEGG's reference pathway by orthology. The organism may not use every step.

[Reactions]
  5-Oxoproline => L-Glutamate. ATP + 5-Oxoproline + 2 H2O <=> ADP + Orthophosphate + L-Glutamate (R00251, EC 3.5.2.9). Catalysed by 5-oxoprolinase (ATP-hydrolysing) subunit A: N288_12500.
  Glutathione => Glutathione disulfide. Hydrogen peroxide + 2 Glutathione <=> Glutathione disulfide + 2 H2O (R00274, EC 1.11.1.9). Catalysed by glutathione peroxidase: N288_02725, N288_16480.
  Glutathione => Cys-Gly + L-Glutamate. Glutathione + H2O <=> Cys-Gly + L-Glutamate (R00494, EC 3.4.19.13). Catalysed by gamma-glutamyltranspeptidase / glutathione hydrolase: N288_03890, N288_14885, N288_23595.
  Cys-Gly => Glycine + L-Cysteine. Cys-Gly + H2O <=> L-Cysteine + Glycine (R00899, EC 3.4.11.1). Catalysed by leucyl aminopeptidase: N288_20870.
  Glutathione + L-Amino acid => (5-L-Glutamyl)-L-amino acid + Cys-Gly. Glutathione + L-Amino acid <=> Cys-Gly + (5-L-Glutamyl)-L-amino acid (R01262, EC 2.3.2.2). Catalysed by gamma-glutamyltranspeptidase / glutathione hydrolase: N288_03890, N288_14885, N288_23595.
  R-S-Glutathione => R-S-Cysteinylglycine + L-Glutamate. R-S-Glutathione + H2O <=> R-S-Cysteinylglycine + L-Glutamate (R03916, EC 2.3.2.2). Catalysed by gamma-glutamyltranspeptidase / glutathione hydrolase: N288_03890, N288_14885, N288_23595.
  R-S-Cysteinylglycine => S-Substituted L-cysteine + Glycine. R-S-Cysteinylglycine + H2O <=> S-Substituted L-cysteine + Glycine (R04951, EC 3.4.11.1). Catalysed by leucyl aminopeptidase: N288_20870.
  NADP+ => NADPH. Isocitrate + NADP+ <=> 2-Oxoglutarate + CO2 + NADPH + H+ (R00267, EC 1.1.1.42). Catalysed by isocitrate dehydrogenase: N288_19600.
  NADP+ => NADPH. 6-Phospho-D-gluconate + NADP+ <=> D-Ribulose 5-phosphate + CO2 + NADPH + H+ (R01528, EC 1.1.1.44). Catalysed by 6-phosphogluconate dehydrogenase: N288_17630, N288_06145.
  NADP+ => NADPH. beta-D-Glucose 6-phosphate + NADP+ <=> D-Glucono-1,5-lactone 6-phosphate + NADPH + H+ (R02736, EC 1.1.1.363, 1.1.1.49). Catalysed by glucose-6-phosphate 1-dehydrogenase: N288_17625.
  Putrescine => Spermidine. S-Adenosylmethioninamine + Putrescine <=> 5'-Methylthioadenosine + Spermidine (R01920, EC 2.5.1.16). Catalysed by spermidine synthase: N288_23995.
  Cadaverine => Aminopropylcadaverine. S-Adenosylmethioninamine + Cadaverine <=> 5'-Methylthioadenosine + Aminopropylcadaverine (R08359, EC 2.5.1.16). Catalysed by spermidine synthase: N288_23995.

This pathway is Glutathione metabolism - Bacillus infantis.
KEGG pathway bif00480
Class: Metabolism > Metabolism of other amino acids
